# Caulobacteraceae bacterium isolate MiH-15

Carbohydrate-active enzymes of this genome, by CAZy family (locus or protein name [GenBank protein]).
Taxonomy ID: 1978230
Lineage: cellular organisms; Bacteria; Pseudomonadati; Pseudomonadota; Alphaproteobacteria; Caulobacterales; Caulobacteraceae; unclassified Caulobacteraceae
Glycoside Hydrolases (GH) in 36 proteins; GlycosylTransferases (GT) in 36 proteins; Polysaccharide Lyases (PL) in 2 proteins; Carbohydrate Esterases (CE) in 4 proteins; Carbohydrate-Binding Modules (CBM) in 4 proteins

GH3
  MCEMIH15_01939 [CAN1545478.1]
  MCEMIH15_01757 [CAN1541093.1]
  MCEMIH15_00497 [CAN1500996.1]
GH5
  MCEMIH15_02381 [CAN1555653.1]
GH13
  MCEMIH15_00255 [CAN1492983.1]
  MCEMIH15_00378 [CAN1497153.1]
  MCEMIH15_01431 [CAN1532451.1]
  MCEMIH15_01232 [CAN1525940.1]
  MCEMIH15_02798 [CAN1563807.1]
  MCEMIH15_01246 [CAN1526420.1]
GH16
  MCEMIH15_01759 [CAN1541146.1]
GH23
  MCEMIH15_02592 [CAN1559816.1]
  MCEMIH15_00535 (fragment) [CAN1502268.1]
  MCEMIH15_01622 [CAN1537480.1]
  MCEMIH15_02053 [CAN1548244.1]
  MCEMIH15_00214 [CAN1491598.1]
GH24
  MCEMIH15_02230 [CAN1552417.1]
GH36
  MCEMIH15_00115 [CAN1488163.1]
GH42
  MCEMIH15_00545 [CAN1502581.1]
GH43+CBM91
  MCEMIH15_02754 [CAN1563003.1]
GH53
  MCEMIH15_02776 [CAN1563407.1]
GH68
  MCEMIH15_00863 [CAN1513380.1]
GH77
  MCEMIH15_01224 [CAN1525668.1]
GH78
  MCEMIH15_00792 [CAN1511016.1]
GH84
  MCEMIH15_00978 [CAN1517238.1]
GH92
  MCEMIH15_00251 [CAN1492876.1]
GH97
  MCEMIH15_00167 [CAN1489965.1]
GH102
  MCEMIH15_00380 [CAN1497212.1]
GH103
  MCEMIH15_00161 [CAN1489758.1]
GH133
  MCEMIH15_02387 [CAN1555781.1]
GH171
  MCEMIH15_00602 [CAN1504551.1]
GH188
  MCEMIH15_00499 [CAN1501064.1]
GHnc
  MCEMIH15_01796 [CAN1542036.1]
  MCEMIH15_02376 [CAN1555547.1]
GT2
  MCEMIH15_01863 [CAN1543634.1]
  MCEMIH15_01554 [CAN1535639.1]
  MCEMIH15_00778 [CAN1510568.1]
  MCEMIH15_00134 [CAN1488828.1]
  MCEMIH15_02728 [CAN1562525.1]
  MCEMIH15_02666 (fragment) [CAN1561331.1]
  MCEMIH15_01624 [CAN1537533.1]
  MCEMIH15_01186 [CAN1524360.1]
  MCEMIH15_02667 [CAN1561351.1]
  MCEMIH15_02698 [CAN1561954.1]
  MCEMIH15_02702 [CAN1562030.1]
  MCEMIH15_00103 [CAN1487733.1]
  MCEMIH15_02670 [CAN1561413.1]
  MCEMIH15_00137 [CAN1488923.1]
  MCEMIH15_00043 (fragment) [CAN1485598.1]
GT2+GT2
  MCEMIH15_02656 [CAN1561130.1]
GT4
  MCEMIH15_02658 [CAN1561170.1]
  MCEMIH15_00057 [CAN1486101.1]
  MCEMIH15_00058 (fragment) [CAN1486116.1]
  MCEMIH15_00022 [CAN1484909.1]
  MCEMIH15_00054 [CAN1485994.1]
  MCEMIH15_00525 [CAN1501944.1]
  MCEMIH15_01056 [CAN1519950.1]
GT9
  MCEMIH15_01055 [CAN1519915.1]
GT19
  MCEMIH15_02109 [CAN1549558.1]
GT26
  MCEMIH15_00530 [CAN1502094.1]
GT28
  MCEMIH15_01111 [CAN1521839.1]
GT30
  MCEMIH15_02155 [CAN1550560.1]
GT51
  MCEMIH15_01069 [CAN1520401.1]
  MCEMIH15_02543 [CAN1558841.1]
  MCEMIH15_01721 [CAN1540143.1]
  MCEMIH15_02950 [CAN1566640.1]
GT119
  MCEMIH15_03038 [CAN1568263.1]
  MCEMIH15_01110 [CAN1521805.1]
GTnc
  MCEMIH15_00063 [CAN1486298.1]
  MCEMIH15_02655 [CAN1561110.1]
PL1
  MCEMIH15_02766 [CAN1563220.1]
  MCEMIH15_02761 [CAN1563130.1]
CE4
  MCEMIH15_00820 [CAN1511957.1]
CE9
  MCEMIH15_01213 [CAN1525286.1]
CE11
  MCEMIH15_01499 [CAN1534171.1]
CE15
  MCEMIH15_02342 [CAN1554843.1]
CBM48+GH13
  MCEMIH15_01225 [CAN1525702.1]
  MCEMIH15_01226 [CAN1525736.1]
CBM50+CBM50
  MCEMIH15_01141 [CAN1522830.1]